L-tryptophan biosynthesis in Coleophoma cylindrospora

Class: Amino-acid biosynthesis. Proteins placed by automatic annotation (unreviewed entries).

Sub-pathway: L-tryptophan from chorismate
Step 4 of 5: indole-3-glycerol-phosphate synthase (EC 4.1.1.48); phosphoribosylanthranilate isomerase (EC 5.3.1.24); anthranilate synthase (EC 4.1.3.27). Genes: BP6252_10522 (A0A3D8QT48)
  1-(2-carboxyphenylamino)-1-deoxy-D-ribulose 5-phosphate + H(+) = (1S,2R)-1-C-(indol-3-yl)glycerol 3-phosphate + CO2 + H2O [RHEA:23476]
  N-(5-phospho-beta-D-ribosyl)anthranilate = 1-(2-carboxyphenylamino)-1-deoxy-D-ribulose 5-phosphate [RHEA:21540]
  chorismate + L-glutamine = anthranilate + pyruvate + L-glutamate + H(+) [RHEA:21732]
Step 5 of 5: tryptophan synthase (EC 4.2.1.20). Genes: BP6252_03468 (A0A3D8S7T1)
  (1S,2R)-1-C-(indol-3-yl)glycerol 3-phosphate + L-serine = D-glyceraldehyde 3-phosphate + L-tryptophan + H2O [RHEA:10532]

Not placed at a step:
Other members. Genes: BP6252_03220 (A0A3D8S752)
